Organism: Serendipita vermifera MAFF 305830. Proteins placed by automatic annotation (unreviewed entries).

Other members. Genes: M408DRAFT_71072 (A0A0C2XEH8)

Pathway: 7,8-dihydroneopterin triphosphate biosynthesis (cofactor biosynthesis) in Serendipita vermifera MAFF 305830.
